Pathway: Insect hormone biosynthesis - Heterocephalus glaber (naked mole-rat)
KEGG pathway hgl00981
Organism: Heterocephalus glaber (naked mole-rat) (Eukaryotes > Animals > Mammals > Rodents)
The steps and any description are KEGG's general ones. This genome's genes are matched to them by orthology.
Class: Metabolism > Metabolism of terpenoids and polyketides

Reactions:
  2-trans,6-trans-Farnesal => Farnesoic acid. 2-trans,6-trans-Farnesal + NAD+ + H2O <=> Farnesoic acid + NADH + H+ (R08146, EC 1.2.1.3). Catalysed by aldehyde dehydrogenase (NAD+): Aldh16a1 (101700529), Aldh1b1 (101701236), Aldh2 (101706449), Aldh3a2 (101711406).
